A KEGG organism pathway
Organism: Arthrobacter oryzae (Prokaryotes > Bacteria > Actinomycetota > Arthrobacter)
Genes are placed on KEGG's reference pathway by orthology. The organism may not use every step.

[Reactions]
* L-Glutamate => L-Glutamyl 5-phosphate. ATP + L-Glutamate <=> ADP + L-Glutamyl 5-phosphate (R00239, EC 2.7.2.11). Catalysed by glutamate 5-kinase: proB (Q8Z05_20080).
* L-Glutamyl 5-phosphate => L-Glutamate 5-semialdehyde. L-Glutamate 5-semialdehyde + Orthophosphate + NADP+ <=> L-Glutamyl 5-phosphate + NADPH + H+ (R03313, EC 1.2.1.41). Catalysed by glutamate-5-semialdehyde dehydrogenase: Q8Z05_20075.

This pathway is Carbapenem biosynthesis - Arthrobacter oryzae.
KEGG pathway aod00332
Class: Metabolism > Biosynthesis of other secondary metabolites
